Organism: Corchorus capsularis
Source: CcapsularisCyc enzyme list, placed on PMN pathways by enzyme name (computationally predicted pathway/genome database)

Reactions in order:
1. D-myo-inositol (1,4,5)-trisphosphate + ATP => H+ + D-myo-inositol (1,4,5,6)-tetrakisphosphate + ADP (EC 2.7.1.151)
   enzyme: myo-inositol-1,4,5-trisphosphate 6-kinase, encoded by CCACVL1_05831
2. D-myo-inositol (1,4,5,6)-tetrakisphosphate + ATP => H+ + D-myo-inositol 1,3,4,5,6-pentakisphosphate + ADP (EC 2.7.1.151)
   enzyme: myo-inositol (1,4,5,6)-tetrakisphosphate 3-phosphatase, encoded by CCACVL1_05831
3. ATP + D-myo-inositol 1,3,4,5,6-pentakisphosphate => ADP + phytate + H+ (EC 2.7.1.158)
   enzyme: inositol-1,3,4,5,6-pentakisphosphate 2-kinase, encoded by CCACVL1_08953, CCACVL1_15071
4. D-myo-inositol (1,4,5,6)-tetrakisphosphate + ATP => H+ + D-myo-inositol (1,2,4,5,6)-pentakisphosphate + ADP (EC 2.7.1)
   no enzyme is linked to this step in the database
   follows step 1

Genes (3): CCACVL1_05831, CCACVL1_08953, CCACVL1_15071

This is the pathway lipid-dependent phytate biosynthesis I (via Ins(1,4,5)P3)

Identifier: PWY-4541
Synonyms: lipid-dependent phytic acid biosynthesis I (via Ins(1,4,5)P3); lipid-dependent InsP6 biosynthesis I (via Ins(1,4,5)P3)
Pathway class: Cyclitol Degradation; Cyclitols Biosynthesis
Linked pathways: D-myo-inositol 1,3,4,5,6-pentakisphosphate -> lipid-dependent phytate biosynthesis II (via Ins(1,3,4)P3); D-myo-inositol (1,4,5)-trisphosphate -> phospholipases

Summary (from the reference record of this pathway):
General Information: Phytate (phytic acid) is the most abundant myo-inositol phosphate (hexakisphosphate) in plant cells. Phytate serves as a storage form of myo-inositol, phosphate and mineral nutrients for utilization during seed germination and seedling growth. It is deposited within single-membrane storage organelles referred to as protein bodies and is usually present as mixed complexes with minerals (K+, Mg2+, Ca2+, Fe2+, Zn2+) known as phytin [PMID 11590064, 8744268]. Up to 80% of the total seed phosphorus is stored in phytin [PMID 15700415]. Although phytate is found in large quantities in seeds, it is also present in other plant tissues and organs such as pollen, roots, tuber and turions (for review see [PMID 14568069]). The potential of phytate to form very stable complexes with mineral and proteins confers upon this molecule its notorious antinutritional properties. Humans and monogastric animals lack the hydrolytic phytases in their digestive tract. Therefore, the high concentrations of phytate in food grains and its ability to chelate mineral cations compromise mineral absorption. Undigested phytate in animal waste also contributes to eutrophication and environmental phosphorus pollution [PMID 11590064, 11906835]. Currently, little is known of the biosynthesis of phytate. There appears to be several routes of synthesis: a lipid-dependent route which uses Ins(1,4,5)P3 produced from phosphatidylinositol 4,5-biphosphate hydrolysis by phospholipase C (see phospholipases), and a lipid-independent route relying on the phosphorylation of myo-inositol or Ins(3)P. This Pathway in Plants: In this pathway, phytate is obtained from the successive phosphorylation of Ins(1,4,5)P3. This latter compound is released from PtdIns(4,5)P2 (phosphatidylinositol 4,5-biphosphate) by the action of a specific phospholipase C. The following phosphorylation steps are catalyzed by two enzymes: an Ins(1,4,5)P3 3-/5-/6-kinase, which in Arabidopsis thaliana is encoded by two genes, AtIPK2α andAtIPK2β; and an inositol polyphosphate 2-kinase, encoded by the Arabidopsis AtIPK1 gene. All of these proteins can catalyze the conversion of several inositol phosphates.
